A KEGG organism pathway
Organism: Shewanella halotolerans (Prokaryotes > Bacteria > other Gammaproteobacteria > Shewanella)
Projected from a reference pathway through KEGG orthologs, so not all of it need apply to this organism.
Only part of this genome's gene assignments is listed here.

[Reactions]
D-Glucose 1-phosphate => dTDP-glucose. dTTP + D-Glucose 1-phosphate <=> Diphosphate + dTDP-glucose (R02328, EC 2.7.7.24). Catalysed by glucose-1-phosphate thymidylyltransferase: rfbA (K0H81_12945), rfbA (K0H81_13045).
dTDP-glucose => dTDP-4-oxo-6-deoxy-D-glucose. dTDP-glucose <=> dTDP-4-oxo-6-deoxy-D-glucose + H2O (R06513, EC 4.2.1.46). Catalysed by dTDP-glucose 4,6-dehydratase: rfbB (K0H81_13050), rfbB (K0H81_19460).

Name of this pathway: Acarbose and validamycin biosynthesis - Shewanella halotolerans
KEGG pathway shao00525
Class: Metabolism > Biosynthesis of other secondary metabolites
